Serine biosynthesis in Duffyella gerundensis AR

Genome GCF_020342335.1 (Gammaproteobacteria); 4 of 4 orthologous groups present.

- SerA, Phosphoglycerate dehydrogenase (COG0111; EC 1.1.1.95): J9874_RS02710 (WP_225701377.1, 412 aa), J9874_RS04600 (WP_225701476.1, 377 aa), J9874_RS09330 (WP_209500020.1, 313 aa)
  (2R)-3-phosphoglycerate + NAD(+) = 3-phosphooxypyruvate + NADH + H(+)
- SerC, Phosphoserine aminotransferase (COG1932; EC 2.6.1.52): J9874_RS10500 (WP_187488158.1, 361 aa)
  (1) O-phospho-L-serine + 2-oxoglutarate = 3-phosphooxypyruvate + L-glutamate. (2) 4-(phosphooxy)-L-threonine + 2-oxoglutarate = (R)-3-hydroxy-2-oxo-4-phosphooxybutanoate + L-glutamate
- SerB, Phosphoserine phosphatase (COG0560; EC 3.1.3.3): J9874_RS03745 (WP_067432942.1, 212 aa), J9874_RS10725 (WP_225701759.1, 218 aa), J9874_RS13850 (WP_209500597.1, 325 aa)
  (1) O-phospho-L-serine + H2O = L-serine + phosphate. (2) O-phospho-D-serine + H2O = D-serine + phosphate
- GlyA, Glycine/serine hydroxymethyltransferase (COG0112; EC 2.1.2.1): J9874_RS03800 (WP_187485573.1, 417 aa)
  (6R)-5,10-methylene-5,6,7,8-tetrahydrofolate + glycine + H2O = (6S)-5,6,7,8-tetrahydrofolate + L-serine
